Organism: Secundilactobacillus odoratitofui DSM 19909 = JCM 15043. Proteins placed by automatic annotation (unreviewed entries).

Sub-pathway: FAD from FMN
Step 1 of 1: FAD synthase (EC 2.7.7.2); riboflavin kinase (EC 2.7.1.26). Genes: FD04_GL001164 (A0A0R1LZ06)
  FMN + ATP + H(+) = FAD + diphosphate [RHEA:17237]
  riboflavin + ATP = FMN + ADP + H(+) [RHEA:14357]

Pathway: FAD biosynthesis (cofactor biosynthesis) in Secundilactobacillus odoratitofui DSM 19909 = JCM 15043.
